AGORA2 Gemella morbillorum M424: Exchange/demand reaction
Organism: Gemella morbillorum M424
125 reactions and 109 genes.
Reactions are grouped by the subsystem they have in other AGORA2 strains.

- ATP + H2O => ADP + H+ + phosphate in the cytoplasm. Demand for ATP, Cytosolic, no gene assigned.
- => DNA replication in the cytoplasm. DNA replication, encoded by g.2334.peg.721 and unknown genes and g.2334.peg.104 and g.2334.peg.125 and g.2334.peg.153 and unknown gene and g.2334.peg.741 and g.2334.peg.1198 and g.2334.peg.1404 and g.2334.peg.996 and g.2334.peg.155 and (g.2334.peg.1214 or g.2334.peg.1013) and unknown gene and g.2334.peg.989 and g.2334.peg.650 and (g.2334.peg.128 or g.2334.peg.1124) and g.2334.peg.817 and unknown gene and g.2334.peg.1516 and (g.2334.peg.1276 or g.2334.peg.737) and (g.2334.peg.531 or g.2334.peg.594) and g.2334.peg.847.
- => Protein biosynthesis in the cytoplasm. Protein biosynthesis, encoded by g.2334.peg.1447 and g.2334.peg.1626 and g.2334.peg.1382 and g.2334.peg.1313 and g.2334.peg.671 and g.2334.peg.757 and g.2334.peg.836 and g.2334.peg.775 and g.2334.peg.1584 and g.2334.peg.927 and g.2334.peg.1498 and g.2334.peg.1570 and g.2334.peg.887 and g.2334.peg.213 and g.2334.peg.674 and unknown gene and g.2334.peg.563 and g.2334.peg.560 and g.2334.peg.856 and g.2334.peg.683 and g.2334.peg.325 and g.2334.peg.546 and g.2334.peg.1578 and g.2334.peg.323 and g.2334.peg.767 and g.2334.peg.677 and g.2334.peg.433 and g.2334.peg.245 and g.2334.peg.1135 and g.2334.peg.893 and g.2334.peg.824 and g.2334.peg.1364 and g.2334.peg.1184 and g.2334.peg.387 and g.2334.peg.4 and g.2334.peg.1020 and unknown gene and g.2334.peg.763 and g.2334.peg.1475 and g.2334.peg.261 and g.2334.peg.131 and g.2334.peg.722 and g.2334.peg.1307 and g.2334.peg.408 and g.2334.peg.57 and g.2334.peg.663 and g.2334.peg.622 and g.2334.peg.139 and g.2334.peg.707 and g.2334.peg.443 and g.2334.peg.68 and g.2334.peg.270 and g.2334.peg.88 and g.2334.peg.807 and g.2334.peg.948 and g.2334.peg.870 and g.2334.peg.347 and g.2334.peg.657 and g.2334.peg.825 and g.2334.peg.259 and g.2334.peg.400 and g.2334.peg.565 and g.2334.peg.688 and g.2334.peg.548 and g.2334.peg.1407 and g.2334.peg.452 and g.2334.peg.1472 and g.2334.peg.972 and g.2334.peg.749 and g.2334.peg.242 and g.2334.peg.1308 and g.2334.peg.224 and g.2334.peg.438 and g.2334.peg.428 and unknown gene and g.2334.peg.244 and g.2334.peg.815.
- => RNA transcription in the cytoplasm. RNA transcription, encoded by g.2334.peg.591 and g.2334.peg.251 and g.2334.peg.454 and g.2334.peg.580 and g.2334.peg.1428 and g.2334.peg.507 and g.2334.peg.900 and g.2334.peg.63 and g.2334.peg.511 and g.2334.peg.1110 and g.2334.peg.1329 and g.2334.peg.1054 and g.2334.peg.121.
Boundary reactions, cytoplasm, leaves the system: 5-Methylthio-D-ribose; Sodium; L-homocysteine; teichuronic acid (GlcA + GalNac, 45 repeating unit).
Boundary reactions, cytoplasm, both ways: 4,5-dihydroxy-2,3-pentanedione; Produced biomass; Peptidoglycan polymer (n-1 subunits).
Boundary reactions, extracellular, both ways: meso-2,6-Diaminoheptanedioate; 2-Demethylmenaquinone 8; L-dopa; 3-methyl-2-oxopentanoate; 5-hydroxy-L-tryptophan; Acetate; Acetaldehyde; N-acetyl-D-glucosamine; Adenine; L-alanyl-L-aspartate; L-alanyl-L-glutamine; L-alanyl-L-glutamate; L-alanylglycine; L-alanyl-L-histidine; L-alanyl-L-leucine; L-alanyl-L-threonine; L-arabinose; Arbutin; L-arginine; L-asparagine; calcium(2+); Cadmium; L-cysteinylglycine; Chloride; Carbon dioxide; Co2+; Cu2+; Gemcitabine; 2,2-Difluorodeoxyuridine; Dopamine; Ethanol; Fe3+; Folate; Formate; D-Fructose; galactitol; D-Glucosamine; D-glucose; L-glutamine; L-glutamate; Glycine; Glycyl-L-asparagine; Glycyl-L-aspartate; Glycerol; Glycerol 3-phosphate; Gly-Cys; Glycyl-L-glutamine; Glycyl-L-glutamate; Glycylleucine; Glycyl-L-methionine; Glycylphenylalanine; Glycylproline; Glycyl-L-tyrosine; Guanine; proton; Water; Hg2+; L-histidine; Hypoxanthine; L-isoleucine; potassium; D-lactate; L-lactate; L-leucine; L-lysine; Maltose; Maltohexaose; maltotriose; D-Mannose; Melibiose; D-Methionine; L-methionine; L-methionyl-L-alanine; L-Methionine Sulfoxide; magnesium; Mn2+; D-Mannitol; Menaquinone 8; Sodium; Nicotinate; Ammonium; O2; octadecanoate (n-C18:0); Lead; L-phenylalanine; Protoheme; hydrogenphosphate; (R)-Pantothenate; Phenylpropanoate; L-proline; Putrescine; pullulan (n=1200 repeat units, alpha-1,4 and alph-1,6 bounds); Pyridoxamine; Pyridoxal; Pyridoxine; Ubiquinone-8; Raffinose; D-ribose; Riboflavin; Salicin; D-glucitol; Siroheme; sulfate; Spermidine; Serotonin; Sucrose; Thiamin; Trehalose; L-tryptophan; Tryptamine; L-tyrosine; uracil; L-valine; Zinc.

Genes: g.2334.peg.721, g.2334.peg.104, g.2334.peg.125, g.2334.peg.153, g.2334.peg.741, g.2334.peg.1198, g.2334.peg.1404, g.2334.peg.996, g.2334.peg.155, g.2334.peg.1214, g.2334.peg.1013, g.2334.peg.989, g.2334.peg.650, g.2334.peg.128, g.2334.peg.1124, g.2334.peg.817, g.2334.peg.1516, g.2334.peg.1276, g.2334.peg.737, g.2334.peg.531, g.2334.peg.594, g.2334.peg.847, g.2334.peg.1447, g.2334.peg.1626, g.2334.peg.1382, g.2334.peg.1313, g.2334.peg.671, g.2334.peg.757, g.2334.peg.836, g.2334.peg.775, g.2334.peg.1584, g.2334.peg.927, g.2334.peg.1498, g.2334.peg.1570, g.2334.peg.887, g.2334.peg.213, g.2334.peg.674, g.2334.peg.563, g.2334.peg.560, g.2334.peg.856, g.2334.peg.683, g.2334.peg.325, g.2334.peg.546, g.2334.peg.1578, g.2334.peg.323, g.2334.peg.767, g.2334.peg.677, g.2334.peg.433, g.2334.peg.245, g.2334.peg.1135, g.2334.peg.893, g.2334.peg.824, g.2334.peg.1364, g.2334.peg.1184, g.2334.peg.387, g.2334.peg.4, g.2334.peg.1020, g.2334.peg.763, g.2334.peg.1475, g.2334.peg.261, g.2334.peg.131, g.2334.peg.722, g.2334.peg.1307, g.2334.peg.408, g.2334.peg.57, g.2334.peg.663, g.2334.peg.622, g.2334.peg.139, g.2334.peg.707, g.2334.peg.443, g.2334.peg.68, g.2334.peg.270, g.2334.peg.88, g.2334.peg.807, g.2334.peg.948, g.2334.peg.870, g.2334.peg.347, g.2334.peg.657, g.2334.peg.825, g.2334.peg.259, g.2334.peg.400, g.2334.peg.565, g.2334.peg.688, g.2334.peg.548, g.2334.peg.1407, g.2334.peg.452, g.2334.peg.1472, g.2334.peg.972, g.2334.peg.749, g.2334.peg.242, g.2334.peg.1308, g.2334.peg.224, g.2334.peg.438, g.2334.peg.428, g.2334.peg.244, g.2334.peg.815, g.2334.peg.591, g.2334.peg.251, g.2334.peg.454, g.2334.peg.580, g.2334.peg.1428, g.2334.peg.507, g.2334.peg.900, g.2334.peg.63, g.2334.peg.511, g.2334.peg.1110, g.2334.peg.1329, g.2334.peg.1054, g.2334.peg.121